L-threonine biosynthesis in Acinetobacter bohemicus

Class: Amino-acid biosynthesis. Proteins placed by automatic annotation (unreviewed entries).

Sub-pathway: L-threonine from L-aspartate
Step 1 of 5: aspartate kinase (EC 2.7.2.4). Genes: SAMN05444586_100791 (A0A1I6SG35)
  L-aspartate + ATP = 4-phospho-L-aspartate + ADP [RHEA:23776]
Step 2 of 5: aspartate-semialdehyde dehydrogenase (EC 1.2.1.11). Genes: asd (SAMN05444586_1002151, A0A1I6PJP4)
  L-aspartate 4-semialdehyde + phosphate + NADP(+) = 4-phospho-L-aspartate + NADPH + H(+) [RHEA:24284]
Step 3 of 5: homoserine dehydrogenase (EC 1.1.1.3). Genes: SAMN05444586_101928 (A0A1I6UXK0)
  L-homoserine + NAD(+) = L-aspartate 4-semialdehyde + NADH + H(+) [RHEA:15757]
Step 4 of 5: homoserine kinase (EC 2.7.1.39). Genes: thrB (SAMN05444586_101646, A0A1I6UI49)
  L-homoserine + ATP = O-phospho-L-homoserine + ADP + H(+) [RHEA:13985]
Step 5 of 5: threonine synthase (EC 4.2.3.1). Genes: SAMN05444586_101927 (A0A1I6UXI1)
  O-phospho-L-homoserine + H2O = L-threonine + phosphate [RHEA:10840]
